Organism: Bifidobacterium animalis subsp. lactis AD011. Proteins placed by automatic annotation (unreviewed entries).

Member: tRNA (guanine(46)-N(7))-methyltransferase (EC 2.1.1.33). Genes: trmB (BLA_0438, B8DW88)
  guanosine(46) in tRNA + S-adenosyl-L-methionine = N(7)-methylguanosine(46) in tRNA + S-adenosyl-L-homocysteine [RHEA:42708]

Pathway: N(7)-methylguanine-tRNA biosynthesis (trna modification) in Bifidobacterium animalis subsp. lactis AD011.
